combined malonic and methylmalonic acidemia
Mus musculus, Rat Genome Database disease ontology annotations

An organic acidemia characterized by elevated levels of methylmalonic acid and malonic acid in body fluids typically resulting in developmental delay and failure to thrive in children and neurological symptoms in adults that has material basis in homozygous or compound heterozygous mutation in ACSF3 on 16q24.3.

Identifier: DOID:0111263
Synonyms: ACSF3-related disorder; CMAMMA; combined malonic and methylmalonic aciduria
Parent terms: is a autosomal recessive disease; is a organic acidemia
Evidence codes: ISO sequence orthology

Genes annotated directly (1):
- Acsf3 (acyl-CoA synthetase family member 3): ISO from CTD; ISO from OMIM; ISO from ClinVar PMID:16199547
